MapMan bin: Protein modification > tyrosine sulfation
Species: Triticum aestivum
Database: MapMan bin assignment (PLAZA 5.0)
Identifier: 18.6
Parent bin: Protein modification
Child terms with annotated genes: Protein modification > tyrosine sulfation > tyrosyl protein sulfotransferase (3)

Protein modification > tyrosine sulfation > tyrosyl protein sulfotransferase (3):
LOC123149713 LOC123156765 LOC123165493
